Pathway: Peptidoglycan biosynthesis - Antarctobacter heliothermus
KEGG pathway aht00550
Organism: Antarctobacter heliothermus (Prokaryotes > Bacteria > Alphaproteobacteria > Antarctobacter)
Projected from a reference pathway through KEGG orthologs, so not all of it need apply to this organism.
Class: Metabolism > Glycan biosynthesis and metabolism

[Reactions]
* UDP-N-acetyl-alpha-D-glucosamine => UDP-N-acetyl-3-(1-carboxyvinyl)-D-glucosamine. Phosphoenolpyruvate + UDP-N-acetyl-alpha-D-glucosamine <=> UDP-N-acetyl-3-(1-carboxyvinyl)-D-glucosamine + Orthophosphate (R00660, EC 2.5.1.7). Catalysed by UDP-N-acetylglucosamine 1-carboxyvinyltransferase: murA (ANTHELSMS3_04385).
* UDP-N-acetyl-3-(1-carboxyvinyl)-D-glucosamine => UDP-N-acetylmuramate. UDP-N-acetylmuramate + NAD+ <=> UDP-N-acetyl-3-(1-carboxyvinyl)-D-glucosamine + NADH + H+ (R03191, EC 1.3.1.98). Catalysed by UDP-N-acetylmuramate dehydrogenase: murB (ANTHELSMS3_04265).
* UDP-N-acetylmuramate => UDP-N-acetylmuramoyl-L-alanine. ATP + UDP-N-acetylmuramate + L-Alanine <=> ADP + Orthophosphate + UDP-N-acetylmuramoyl-L-alanine (R03193, EC 6.3.2.8). Catalysed by UDP-N-acetylmuramate--alanine ligase: ANTHELSMS3_04268.
* UDP-N-acetylmuramoyl-L-alanine => UDP-N-acetylmuramoyl-L-alanyl-D-glutamate. ATP + UDP-N-acetylmuramoyl-L-alanine + D-Glutamate <=> ADP + Orthophosphate + UDP-N-acetylmuramoyl-L-alanyl-D-glutamate (R02783, EC 6.3.2.9). Catalysed by UDP-N-acetylmuramoylalanine--D-glutamate ligase: murD (ANTHELSMS3_04272).
* UDP-N-acetylmuramoyl-L-alanyl-gamma-D-glutamyl-L-lysine + D-Alanyl-D-alanine => UDPMurNAc(oyl-L-Ala-D-gamma-Glu-L-Lys-D-Ala-D-Ala). ATP + UDP-N-acetylmuramoyl-L-alanyl-gamma-D-glutamyl-L-lysine + D-Alanyl-D-alanine <=> ADP + Orthophosphate + UDPMurNAc(oyl-L-Ala-D-gamma-Glu-L-Lys-D-Ala-D-Ala) (R04573, EC 6.3.2.10). Catalysed by UDP-N-acetylmuramoyl-tripeptide--D-alanyl-D-alanine ligase: murF (ANTHELSMS3_04274).
* UDPMurNAc(oyl-L-Ala-D-gamma-Glu-L-Lys-D-Ala-D-Ala) + di-trans,poly-cis-Undecaprenyl phosphate => MurAc(oyl-L-Ala-D-gamma-Glu-L-Lys-D-Ala-D-Ala)-diphospho-undecaprenol. UDPMurNAc(oyl-L-Ala-D-gamma-Glu-L-Lys-D-Ala-D-Ala) + di-trans,poly-cis-Undecaprenyl phosphate <=> UMP + MurAc(oyl-L-Ala-D-gamma-Glu-L-Lys-D-Ala-D-Ala)-diphospho-undecaprenol (R05629, EC 2.7.8.13). Catalysed by phospho-N-acetylmuramoyl-pentapeptide-transferase: mraY (ANTHELSMS3_04273).
* MurAc(oyl-L-Ala-D-gamma-Glu-L-Lys-D-Ala-D-Ala)-diphospho-undecaprenol => Undecaprenyl-diphospho-N-acetylmuramoyl-(N-acetylglucosamine)-L-alanyl-gamma-D-glutamyl-L-lysyl-D-alanyl-D-alanine. MurAc(oyl-L-Ala-D-gamma-Glu-L-Lys-D-Ala-D-Ala)-diphospho-undecaprenol + UDP-N-acetyl-alpha-D-glucosamine <=> Undecaprenyl-diphospho-N-acetylmuramoyl-(N-acetylglucosamine)-L-alanyl-gamma-D-glutamyl-L-lysyl-D-alanyl-D-alanine + UDP (R05662, EC 2.4.1.227). Catalysed by UDP-N-acetylglucosamine--N-acetylmuramyl-(pentapeptide) pyrophosphoryl-undecaprenol N-acetylglucosamine transferase: murG (ANTHELSMS3_04269).
* UDP-N-acetylmuramoyl-L-alanyl-D-glutamate => UDP-N-acetylmuramoyl-L-alanyl-gamma-D-glutamyl-meso-2,6-diaminopimelate. ATP + UDP-N-acetylmuramoyl-L-alanyl-D-glutamate + meso-2,6-Diaminoheptanedioate <=> ADP + Orthophosphate + UDP-N-acetylmuramoyl-L-alanyl-gamma-D-glutamyl-meso-2,6-diaminopimelate (R02788, EC 6.3.2.13). Catalysed by UDP-N-acetylmuramoyl-L-alanyl-D-glutamate--2,6-diaminopimelate ligase: ANTHELSMS3_04275.
* UDP-N-acetylmuramoyl-L-alanyl-gamma-D-glutamyl-meso-2,6-diaminopimelate + D-Alanyl-D-alanine => UDP-N-acetylmuramoyl-L-alanyl-D-glutamyl-6-carboxy-L-lysyl-D-alanyl-D-alanine. ATP + UDP-N-acetylmuramoyl-L-alanyl-gamma-D-glutamyl-meso-2,6-diaminopimelate + D-Alanyl-D-alanine <=> ADP + Orthophosphate + UDP-N-acetylmuramoyl-L-alanyl-D-glutamyl-6-carboxy-L-lysyl-D-alanyl-D-alanine (R04617, EC 6.3.2.10). Catalysed by UDP-N-acetylmuramoyl-tripeptide--D-alanyl-D-alanine ligase: murF.
* UDP-N-acetylmuramoyl-L-alanyl-D-glutamyl-6-carboxy-L-lysyl-D-alanyl-D-alanine + di-trans,poly-cis-Undecaprenyl phosphate => Undecaprenyl-diphospho-N-acetylmuramoyl-L-alanyl-D-glutamyl-meso-2,6-diaminopimeloyl-D-alanyl-D-alanine. UDP-N-acetylmuramoyl-L-alanyl-D-glutamyl-6-carboxy-L-lysyl-D-alanyl-D-alanine + di-trans,poly-cis-Undecaprenyl phosphate <=> UMP + Undecaprenyl-diphospho-N-acetylmuramoyl-L-alanyl-D-glutamyl-meso-2,6-diaminopimeloyl-D-alanyl-D-alanine (R05630, EC 2.7.8.13). Catalysed by phospho-N-acetylmuramoyl-pentapeptide-transferase: mraY.
* Undecaprenyl-diphospho-N-acetylmuramoyl-L-alanyl-D-glutamyl-meso-2,6-diaminopimeloyl-D-alanyl-D-alanine => Undecaprenyl-diphospho-N-acetylmuramoyl-(N-acetylglucosamine)-L-alanyl-D-glutamyl-meso-2,6-diaminopimeloyl-D-alanyl-D-alanine. Undecaprenyl-diphospho-N-acetylmuramoyl-L-alanyl-D-glutamyl-meso-2,6-diaminopimeloyl-D-alanyl-D-alanine + UDP-N-acetyl-alpha-D-glucosamine <=> Undecaprenyl-diphospho-N-acetylmuramoyl-(N-acetylglucosamine)-L-alanyl-D-glutamyl-meso-2,6-diaminopimeloyl-D-alanyl-D-alanine + UDP (R05032, EC 2.4.1.227). Catalysed by UDP-N-acetylglucosamine--N-acetylmuramyl-(pentapeptide) pyrophosphoryl-undecaprenol N-acetylglucosamine transferase: murG.
* UDP-N-acetyl-3-(1-carboxyvinyl)-D-glucosamine => UDP-N-acetylmuramate. UDP-N-acetylmuramate + NADP+ <=> UDP-N-acetyl-3-(1-carboxyvinyl)-D-glucosamine + NADPH + H+ (R03192, EC 1.3.1.98). Catalysed by UDP-N-acetylmuramate dehydrogenase: murB.
* D-Alanine <=> D-Alanyl-D-alanine. ATP + 2 D-Alanine <=> ADP + Orthophosphate + D-Alanyl-D-alanine (R01150, EC 6.3.2.4). Catalysed by D-alanine-D-alanine ligase: ddl (ANTHELSMS3_04264).
* trans,trans-Farnesyl diphosphate => di-trans,poly-cis-Undecaprenyl diphosphate. trans,trans-Farnesyl diphosphate + 8 Isopentenyl diphosphate <=> di-trans,poly-cis-Undecaprenyl diphosphate + 8 Diphosphate (R06447, EC 2.5.1.31). Catalysed by undecaprenyl diphosphate synthase: ispU (ANTHELSMS3_03614).
* di-trans,poly-cis-Undecaprenyl diphosphate => di-trans,poly-cis-Undecaprenyl phosphate. di-trans,poly-cis-Undecaprenyl diphosphate + H2O <=> di-trans,poly-cis-Undecaprenyl phosphate + Orthophosphate (R05627, EC 3.6.1.27). Catalysed by undecaprenyl-diphosphatase: uppP (ANTHELSMS3_00183).

[Other genes on the map]
* mtgA (ANTHELSMS3_00188): monofunctional biosynthetic peptidoglycan transglycosylase [K03814; EC 2.4.99.28]
* mrcA (ANTHELSMS3_03219): penicillin-binding protein 1A [K05366; EC 2.4.99.28, 3.4.16.4]
* pbpF (ANTHELSMS3_01165): penicillin-binding protein 1F [K05367; EC 2.4.99.28]
* mrdA (ANTHELSMS3_02160): penicillin-binding protein 2 [K05515; EC 3.4.16.4]
* ftsI (ANTHELSMS3_04276): peptidoglycan synthase FtsI [K03587; EC 3.4.16.4]
* ANTHELSMS3_04184: D-alanyl-D-alanine carboxypeptidase DacC [K07258; EC 3.4.16.4]
* ANTHELSMS3_01956: D-alanyl-D-alanine carboxypeptidase DacC [K07259; EC 3.4.16.4, 3.4.21.-]
